# Bacterial secretion system - Brucella microti
KEGG pathway bmr03070
Organism: Brucella microti (Prokaryotes > Bacteria > Alphaproteobacteria > Brucella)
Derived from the reference map by orthology, which does not show that the pathway is active here.
Class: Environmental Information Processing > Membrane transport

Genes
BMI_I943: outer membrane efflux family protein [K12340]
BMI_I1336: protein-export membrane protein, SecD/SecF family [K12257]
BMI_I889: protein-export membrane protein, SecD/SecF family [K12257]
secE (BMI_I1259): translocase [K03073]
BMI_I1149: protein-export membrane protein [K03075]
secY (BMI_I1224): preprotein translocase SecY [K03076]
BMI_I888: preprotein translocase, YajC subunit [K03210]
BMI_II1017: putative inner membrane protein translocase component YidC [K03217]
secA (BMI_I1967): translocase [K03070; EC 7.4.2.8]
ftsY (BMI_I1956): signal recognition particle-docking protein FtsY [K03110]
secB (BMI_I2094): export protein SecB [K03071]
ffh (BMI_I1842): signal recognition particle protein [K03106; EC 3.6.5.4]
tatA (BMI_I879): twin argininte translocase protein [K03116]
tatB (BMI_I880): twin-arginine translocation protein TatB [K03117]
tatC (BMI_I881): Sec-independent protein translocase protein TatC [K03118]
virB1 (BMI_II71): type IV secretion system protein VirB1 [K03194]
virB2 (BMI_II70): type IV secretion system protein VirB2 [K03197]
virB3 (BMI_II69): type IV secretion system protein VirB3 [K03198]
virB5 (BMI_II67): type IV secretion system protein VirB5 [K03200]
virB7 (BMI_II65): type IV secretion system protein VirB7 [K03202]
virB9 (BMI_II63): type IV secretion system protein VirB9 [K03204]
virB6 (BMI_II66): type IV secretion system protein VirB6 [K03201]
virB8 (BMI_II64): type IV secretion system protein VirB8 [K03203]
virB10 (BMI_II62): type IV secretion system protein VirB10 [K03195]
virB4 (BMI_II68): type IV secretion system protein VirB4 [K03199; EC 7.4.2.8]
virB11 (BMI_II61): type IV secretion system protein VirB11 [K03196; EC 7.4.2.8]
